Spermidine biosynthesis in Halobiforma nitratireducens JCM 10879

Class: Amine and polyamine biosynthesis. Proteins placed by automatic annotation (unreviewed entries).

Sub-pathway: spermidine from putrescine
Step 1 of 1: spermidine synthase (EC 2.5.1.16). Genes: speE (C446_12394, M0LSJ6)
  S-adenosyl 3-(methylsulfanyl)propylamine + putrescine = S-methyl-5'-thioadenosine + spermidine + H(+) [RHEA:12721]
